Organism: Oryza sativa ssp. japonica
Source: MapMan bin assignment (PLAZA 5.0)

Genes assigned to this bin (1):
- LOC4349782 (2-carboxy-D-arabinitol-1-phosphatase)

MapMan bin: Photosynthesis > calvin cycle > ribulose-1,5-bisphosphat carboxylase/oxygenase (RuBisCo) activity > RuBisCo regulation > carboxy-D-arabinitol-1-phosphatase (CA1PP)
Identifier: 1.2.1.3.4
Parent bin: Photosynthesis > calvin cycle > ribulose-1,5-bisphosphat carboxylase/oxygenase (RuBisCo) activity > RuBisCo regulation
